One subsystem of EMBL GEMs Celeribacter marinus IMCC 12053, a genome-scale metabolic model of Celeribacter marinus IMCC 12053: 5 reactions and 9 genes.
The model file names no subsystems; reactions are grouped by the subsystem or pathway that their identifiers have in BiGG, VMH, KEGG or MetaCyc, so a group may be only a fragment of its pathway.

reaction | equation | compartment | EC | gene rule | PMID
Glycerol-3-phosphate dehydrogenase (FAD) | FAD + Glycerol 3-phosphate => Dihydroxyacetone phosphate + FADH2 | cytosol | 1.1.99.5 | WP_062215252.1 | -
Gamma-hydroxybutyrate dehydrogenase (NADPH) | H+ + NADPH + Succinic semialdehyde <=> Gamma-hydroxybutyrate + NADP+ | cytosol | 1.1.1.-, 1.1.1. | WP_062218956.1 | -
Inositol 2-dehydrogenase | Myo-Inositol + NAD+ => H+ + NADH + 2-Inosose | cytosol | 1.1.1.18 | WP_062214860.1 or WP_062214975.1 or WP_062219618.1 | -
3-oxoacid CoA-transferase (Succinyl-CoA: acetoacetate) | Acetoacetate + Succinyl-CoA => Acetoacetyl-CoA + Succinate | cytosol | 2.8.3.5 | WP_062219742.1 or WP_062221331.1 or (WP_062217849.1 and WP_062221331.1) or (WP_062219742.1 and WP_062221331.1) | -
Pyruvate,phosphate dikinase. | ATP + Phosphate + Pyruvate => AMP + H+ + Phosphoenolpyruvate + Diphosphate | cytosol | 2.7.9.1 | WP_062219385.1 | -

Subsystem: Central Metabolism